Lycopene biosynthesis in Nannochloropsis salina CCMP1776

Class: Carotenoid biosynthesis. Proteins placed by automatic annotation (unreviewed entries).

Member: 15-cis-phytoene desaturase (EC 1.3.5.5). Genes: NSK_007250 (A0A4D9CXL8)
  2 a plastoquinone + 15-cis-phytoene = 9,9',15-tri-cis-zeta-carotene + 2 a plastoquinol [RHEA:30287]
Member: 9,9'-di-cis-zeta-carotene desaturase (EC 1.3.5.6). Genes: NSK_004709 (A0A4D9CYM2)
  9,9'-di-cis-zeta-carotene + 2 a quinone = 7,7',9,9'-tetra-cis-lycopene + 2 a quinol [RHEA:30955]
